Biotin biosynthesis in Paraburkholderia fynbosensis

Class: Cofactor biosynthesis. Proteins placed by automatic annotation (unreviewed entries).

Sub-pathway: 7,8-diaminononanoate from 8-amino-7-oxononanoate (SAM route)
Step 1 of 1: adenosylmethionine--8-amino-7-oxononanoate transaminase (EC 2.6.1.62). Genes: bioA_1 (LMG27177_05228, A0A6J5GKE4)
  (8S)-8-amino-7-oxononanoate + S-adenosyl-L-methionine = S-adenosyl-4-methylsulfanyl-2-oxobutanoate + (7R,8S)-7,8-diammoniononanoate [RHEA:16861]

Sub-pathway: biotin from 7,8-diaminononanoate
Step 1 of 2: dethiobiotin synthase (EC 6.3.3.3). Genes: bioD1 (LMG27177_05230, A0A6J5GNH6)
  (7R,8S)-7,8-diammoniononanoate + CO2 + ATP = (4R,5S)-dethiobiotin + ADP + phosphate + 3 H(+) [RHEA:15805]
Step 2 of 2: biotin synthase (EC 2.8.1.6). Genes: bioB (LMG27177_05231, A0A6J5GKF4)
  (4R,5S)-dethiobiotin + (sulfur carrier)-SH + 2 reduced [2Fe-2S]-[ferredoxin] + 2 S-adenosyl-L-methionine = (sulfur carrier)-H + biotin + 2 5'-deoxyadenosine + 2 L-methionine + 2 oxidized [2Fe-2S]-[ferredoxin] [RHEA:22060]

Not placed at a step:
Member: malonyl-[acyl-carrier protein] O-methyltransferase (EC 2.1.1.197). Genes: tam_3 (LMG27177_05153, A0A6J5GJU0)
  malonyl-[ACP] + S-adenosyl-L-methionine = malonyl-[ACP] methyl ester + S-adenosyl-L-homocysteine [RHEA:17105]
Member: 8-amino-7-oxononanoate synthase (EC 2.3.1.47). Genes: bioF_1 (LMG27177_05229, A0A6J5GMI5)
  6-carboxyhexanoyl-[ACP] + L-alanine + H(+) = (8S)-8-amino-7-oxononanoate + holo-[ACP] + CO2 [RHEA:42288]
